# Pyruvate metabolism - Mycobacterium liflandii
KEGG pathway mli00620
Organism: Mycobacterium liflandii (Prokaryotes > Bacteria > Actinomycetota > Mycobacterium)
The steps and any description are KEGG's general ones. This genome's genes are matched to them by orthology.
Class: Metabolism > Carbohydrate metabolism

[Pyruvate oxidation, pyruvate => acetyl-CoA (module M00307, complete in this genome)]
Step 1: Pyruvate + Thiamin diphosphate => 2-(alpha-Hydroxyethyl)thiamine diphosphate. Pyruvate + Thiamin diphosphate <=> 2-(alpha-Hydroxyethyl)thiamine diphosphate + CO2 (R00014, EC 1.2.4.1). Catalysed by pyruvate dehydrogenase E1 component subunit alpha: MULP_03739; pyruvate dehydrogenase E1 component subunit beta: MULP_03740; pyruvate dehydrogenase E1 component: aceE (MULP_03595), aceE_1 (MULP_04211).
Step 2: 2-(alpha-Hydroxyethyl)thiamine diphosphate + Enzyme N6-(lipoyl)lysine <=> [Dihydrolipoyllysine-residue acetyltransferase] S-acetyldihydrolipoyllysine + Thiamin diphosphate (R03270, EC 1.2.4.1). Catalysed by pyruvate dehydrogenase E1 component subunit alpha: MULP_03739; pyruvate dehydrogenase E1 component subunit beta: MULP_03740; pyruvate dehydrogenase E1 component: aceE, aceE_1.
Step 3: [Dihydrolipoyllysine-residue acetyltransferase] S-acetyldihydrolipoyllysine <=> Acetyl-CoA + Enzyme N6-(dihydrolipoyl)lysine. Acetyl-CoA + Enzyme N6-(dihydrolipoyl)lysine <=> CoA + [Dihydrolipoyllysine-residue acetyltransferase] S-acetyldihydrolipoyllysine (R02569, EC 2.3.1.12). Catalysed by pyruvate dehydrogenase E2 component (dihydrolipoyllysine-residue acetyltransferase): sucB (MULP_03493), MULP_03741.
* Alternative to steps 1-3: Pyruvate => Acetyl-CoA. Pyruvate + CoA + NAD+ <=> Acetyl-CoA + CO2 + NADH + H+ (R00209, EC 1.2.1.104). Catalysed by pyruvate dehydrogenase E1 component subunit alpha: MULP_03739; pyruvate dehydrogenase E1 component subunit beta: MULP_03740; pyruvate dehydrogenase E1 component: aceE, aceE_1; dihydrolipoyl dehydrogenase: lpd (MULP_00791); pyruvate dehydrogenase E2 component (dihydrolipoyllysine-residue acetyltransferase): sucB, MULP_03741. Alternatively: 2 Reduced ferredoxin + Acetyl-CoA + CO2 + 2 H+ <=> 2 Oxidized ferredoxin + Pyruvate + CoA (R01196, EC 1.2.7.1, 1.2.7.11). Catalysed by 2-oxoglutarate/2-oxoacid ferredoxin oxidoreductase subunit alpha: porA (MULP_04040); 2-oxoglutarate/2-oxoacid ferredoxin oxidoreductase subunit beta: porB (MULP_04039); pyruvate-ferredoxin/flavodoxin oxidoreductase: MULP_03672. Alternatively: Pyruvate + CoA + Oxidized flavodoxin <=> Acetyl-CoA + CO2 + Reduced flavodoxin (R10866, EC 1.2.8.1). Catalysed by pyruvate-ferredoxin/flavodoxin oxidoreductase: MULP_03672.
Step 4: Enzyme N6-(dihydrolipoyl)lysine <=> Enzyme N6-(lipoyl)lysine. Enzyme N6-(dihydrolipoyl)lysine + NAD+ <=> Enzyme N6-(lipoyl)lysine + NADH + H+ (R07618, EC 1.8.1.4). Catalysed by dihydrolipoyl dehydrogenase: lpd.

[CAM (Crassulacean acid metabolism), dark (module M00168, complete in this genome)]
Step 1: Phosphoenolpyruvate + CO2 => Oxaloacetate. Orthophosphate + Oxaloacetate <=> H2O + Phosphoenolpyruvate + CO2 (R00345, EC 4.1.1.31). Catalysed by phosphoenolpyruvate carboxylase: ppc (MULP_02690).
Step 2: Oxaloacetate <=> (S)-Malate. (S)-Malate + NAD+ <=> Oxaloacetate + NADH + H+ (R00342, EC 1.1.1.37). Catalysed by malate dehydrogenase: mdh (MULP_04372).

[Further reactions]
* Pyruvate <=> Phosphoenolpyruvate. ATP + Pyruvate + Orthophosphate <=> AMP + Phosphoenolpyruvate + Diphosphate (R00206, EC 2.7.9.1). Catalysed by pyruvate, orthophosphate dikinase: ppdK (MULP_04534).
* Acetyl phosphate <=> Acetate. ATP + Acetate <=> ADP + Acetyl phosphate (R00315, EC 2.7.2.1). Catalysed by acetate kinase: ackA (MULP_00711).
* Pyruvate <=> Phosphoenolpyruvate. ATP + Pyruvate + H2O <=> AMP + Phosphoenolpyruvate + Orthophosphate (R00199, EC 2.7.9.2). Catalysed by pyruvate, water dikinase: MULP_03674.
* Phosphoenolpyruvate => Pyruvate. ATP + Pyruvate <=> ADP + Phosphoenolpyruvate (R00200, EC 2.7.1.40). Catalysed by pyruvate kinase: pykA (MULP_03197).
* Acetate <=> Acetyl adenylate. ATP + Acetate <=> Diphosphate + Acetyl adenylate (R00316, EC 6.2.1.1). Catalysed by acetyl-CoA synthetase: acs_1 (MULP_03738), acs (MULP_05431).
* Acetyl adenylate <=> Acetyl-CoA. Acetyl adenylate + CoA <=> AMP + Acetyl-CoA (R00236, EC 6.2.1.1). Catalysed by acetyl-CoA synthetase: acs_1, acs.
* Acetyl-CoA => Acetoacetyl-CoA. 2 Acetyl-CoA <=> CoA + Acetoacetyl-CoA (R00238, EC 2.3.1.16, 2.3.1.9). Catalysed by acetyl-CoA C-acetyltransferase: fadA2 (MULP_00505), MULP_02501, MULP_04197, fadA4 (MULP_04240), fadA3 (MULP_04608), MULP_04762, fadA (MULP_04893), ltp3 (MULP_05256), fadA5 (MULP_05285), fadA6_1 (MULP_05303).
* Acetyl-CoA => (S)-Malate. (S)-Malate + CoA <=> Acetyl-CoA + H2O + Glyoxylate (R00472, EC 2.3.3.9). Catalysed by malate synthase: glcB (MULP_02463).
* (S)-Malate <=> Pyruvate. (S)-Malate + NAD+ <=> Pyruvate + CO2 + NADH + H+ (R00214, EC 1.1.1.38). Catalysed by malate dehydrogenase (oxaloacetate-decarboxylating): mez (MULP_03893), mez_1 (MULP_04371).
* Pyruvate => Oxaloacetate. ATP + Pyruvate + HCO3- <=> ADP + Orthophosphate + Oxaloacetate (R00344, EC 6.4.1.1). Catalysed by pyruvate carboxylase: pca (MULP_01904).
* Acetyl-CoA => Malonyl-CoA. ATP + Acetyl-CoA + HCO3- <=> ADP + Orthophosphate + Malonyl-CoA (R00742, EC 6.4.1.2). Catalysed by acetyl-CoA/propionyl-CoA/long-chain acyl-CoA carboxylase, biotin carboxylase, biotin carboxyl carrier protein: accA3 (MULP_01411); acetyl-CoA/propionyl-CoA carboxylase carboxyl transferase subunit: accD6 (MULP_03601).
* Acetyl-CoA => alpha-Isopropylmalate. alpha-Isopropylmalate + CoA <=> Acetyl-CoA + 3-Methyl-2-oxobutanoic acid + H2O (R01213, EC 2.3.3.13). Catalysed by 2-isopropylmalate synthase: leuA (MULP_05506).
* Phosphoenolpyruvate => Pyruvate. Nucleoside triphosphate + Pyruvate <=> NDP + Phosphoenolpyruvate (R02320, EC 2.7.1.40). Catalysed by pyruvate kinase: pykA.
* Oxaloacetate <=> Phosphoenolpyruvate. GTP + Oxaloacetate <=> GDP + Phosphoenolpyruvate + CO2 (R00431, EC 4.1.1.32). Catalysed by phosphoenolpyruvate carboxykinase (GTP): pckG (MULP_00443).
* Oxaloacetate <=> Phosphoenolpyruvate. ITP + Oxaloacetate <=> IDP + Phosphoenolpyruvate + CO2 (R00726, EC 4.1.1.32). Catalysed by phosphoenolpyruvate carboxykinase (GTP): pckG.
* (S)-Malate <=> Fumarate. (S)-Malate <=> Fumarate + H2O (R01082, EC 4.2.1.2). Catalysed by fumarate hydratase, class II: fum (MULP_04584).
* (S)-Malate <=> Oxaloacetate. (S)-Malate + FAD <=> Oxaloacetate + FADH2 (R01257, EC 1.1.5.4). Catalysed by malate dehydrogenase (quinone): mqo (MULP_02050).
* (S)-Lactate => Pyruvate. (S)-Lactate + 2 Ferricytochrome c <=> Pyruvate + 2 Ferrocytochrome c + 2 H+ (R00196, EC 1.1.2.3). Catalysed by L-lactate dehydrogenase (cytochrome): lldD2 (MULP_02507).
* (S)-Lactate => Acetate. (S)-Lactate + Oxygen <=> Acetate + CO2 + H2O (R00319, EC 1.13.12.4). Catalysed by lactate 2-monooxygenase: lldD1_1 (MULP_01974).
* Ethanol <=> Acetaldehyde. Ethanol + NADP+ <=> Acetaldehyde + NADPH + H+ (R00746, EC 1.1.1.2). Catalysed by alcohol dehydrogenase (NADP+): adh (MULP_01802).
* Acetaldehyde <=> Acetyl-CoA. Acetaldehyde + CoA + NAD+ <=> Acetyl-CoA + NADH + H+ (R00228, EC 1.2.1.10). Catalysed by acetaldehyde dehydrogenase / alcohol dehydrogenase: MULP_04274; acetaldehyde dehydrogenase: mhpF (MULP_01623), mhpF_1 (MULP_05274).
* Acetaldehyde <=> Acetate. Acetaldehyde + NAD+ + H2O <=> Acetate + NADH + H+ (R00710, EC 1.2.1.3). Catalysed by aldehyde dehydrogenase (NAD+): MULP_00337, MULP_00467, MULP_02641, MULP_04137, aldA_2 (MULP_04523), MULP_04936, aldA (MULP_05171).
* Acetaldehyde <=> Acetate. Acetaldehyde + NADP+ + H2O <=> Acetate + NADPH + H+ (R00711, EC 1.2.1.-). Catalysed by aldehyde dehydrogenase: MULP_05153.
* Ethanol <=> Acetaldehyde. Ethanol + NAD+ <=> Acetaldehyde + NADH + H+ (R00754, EC 1.1.1.1). Catalysed by S-(hydroxymethyl)glutathione dehydrogenase / alcohol dehydrogenase: adhB (MULP_05179); acetaldehyde dehydrogenase / alcohol dehydrogenase: MULP_04274; alcohol dehydrogenase, propanol-preferring: adhA (MULP_02492), adhX (MULP_05152).
* (R)-S-Lactoylglutathione => (R)-Lactate. (R)-S-Lactoylglutathione + H2O <=> Glutathione + (R)-Lactate (R01736, EC 3.1.2.6). Catalysed by hydroxyacylglutathione hydrolase: MULP_03024.
* (R)-S-Lactoylglutathione <=> Methylglyoxal. (R)-S-Lactoylglutathione <=> Glutathione + Methylglyoxal (R02530, EC 4.4.1.5). Catalysed by lactoylglutathione lyase: MULP_03676.

[Modules complete in this genome]
* CAM (Crassulacean acid metabolism), dark (M00168)
* Pyruvate oxidation, pyruvate => acetyl-CoA (M00307)
